MapMan bin: Protein modification > phosphorylation > protein aspartate phosphatase superfamily > FCP phosphatase families > subcluster J phosphatase
Species: Pisum sativum
Database: MapMan bin assignment (PLAZA 5.0)
Identifier: 18.4.26.1.8
Parent bin: Protein modification > phosphorylation > protein aspartate phosphatase superfamily > FCP phosphatase families

Genes assigned to this bin (1):
- Psat7g063440
